L-homocysteine biosynthesis in Ophiostoma piceae UAMH 11346

Class: Amino-acid biosynthesis. Proteins placed by automatic annotation (unreviewed entries).

Sub-pathway: L-homocysteine from S-adenosyl-L-homocysteine
Step 1 of 1: adenosylhomocysteinase (EC 3.13.2.1). Genes: F503_05645 (S3DAI6)
  S-adenosyl-L-homocysteine + H2O = L-homocysteine + adenosine [RHEA:21708]
